# Phenylalanine metabolism - Psychrobacillus sp. AK 1817
KEGG pathway psyh00360
Organism: Psychrobacillus sp. AK 1817 (Prokaryotes > Bacteria > Bacilli > Psychrobacillus)
Projected from a reference pathway through KEGG orthologs, so not all of it need apply to this organism.
Class: Metabolism > Amino acid metabolism

[Reactions]
Phenylacetyl-CoA => 2-(1,2-Epoxy-1,2-dihydrophenyl)acetyl-CoA. Phenylacetyl-CoA + Oxygen + NADPH + H+ <=> 2-(1,2-Epoxy-1,2-dihydrophenyl)acetyl-CoA + H2O + NADP+ (R09838, EC 1.14.13.149). Catalysed by ring-1,2-phenylacetyl-CoA epoxidase subunit PaaA: paaG (D0S48_01765); ring-1,2-phenylacetyl-CoA epoxidase subunit PaaB: paaH (D0S48_01770); ring-1,2-phenylacetyl-CoA epoxidase subunit PaaC: paaI (D0S48_01775); ring-1,2-phenylacetyl-CoA epoxidase subunit PaaD: paaJ (D0S48_01780).
2-(1,2-Epoxy-1,2-dihydrophenyl)acetyl-CoA <=> 2-Oxepin-2(3H)-ylideneacetyl-CoA (R09837, EC 5.3.3.18). Catalysed by 2-(1,2-epoxy-1,2-dihydrophenyl)acetyl-CoA isomerase: D0S48_01795, D0S48_17455.
3-Oxo-5,6-dehydrosuberyl-CoA => 5-Carboxy-2-pentenoyl-CoA. 3-Oxo-5,6-dehydrosuberyl-CoA + CoA <=> 5-Carboxy-2-pentenoyl-CoA + Acetyl-CoA (R09839, EC 2.3.1.223). Catalysed by 2-(1,2-epoxy-1,2-dihydrophenyl)acetyl-CoA isomerase: D0S48_01795, D0S48_17455.
5-Carboxy-2-pentenoyl-CoA => (3S)-3-Hydroxyadipyl-CoA. 5-Carboxy-2-pentenoyl-CoA + H2O <=> (3S)-3-Hydroxyadipyl-CoA (R06942, EC 4.2.1.17). Catalysed by enoyl-CoA hydratase: D0S48_01790.
(3S)-3-Hydroxyadipyl-CoA => 3-Oxoadipyl-CoA. (3S)-3-Hydroxyadipyl-CoA + NAD+ <=> 3-Oxoadipyl-CoA + NADH + H+ (R06941, EC 1.1.1.157). Catalysed by 3-hydroxybutyryl-CoA dehydrogenase: D0S48_01805, D0S48_04885, D0S48_07640, D0S48_09100.
Phenylpyruvate <=> L-Phenylalanine. L-Phenylalanine + 2-Oxoglutarate <=> Phenylpyruvate + L-Glutamate (R00694, EC 2.6.1.9). Catalysed by histidinol-phosphate aminotransferase: D0S48_03645.
D-Phenylalanine <=> Phenylpyruvate. D-Phenylalanine + 2-Oxoglutarate <=> Phenylpyruvate + D-Glutamate (R01582, EC 2.6.1.21). Catalysed by D-alanine transaminase: dat (D0S48_19360).
L-Phenylalanine <=> Phenylpyruvate. L-Phenylalanine + H2O + NAD+ <=> Phenylpyruvate + Ammonia + NADH + H+ (R00688, EC 1.4.1.20). Catalysed by phenylalanine dehydrogenase: D0S48_01850.
